Organism: Streptomyces fungicidicus. Proteins placed by automatic annotation (unreviewed entries).

Member: purine-nucleoside phosphorylase (EC 2.4.2.1). Genes: CNQ36_14600 (A0A494V0R0)
  a purine D-ribonucleoside + phosphate = a purine nucleobase + alpha-D-ribose 1-phosphate [RHEA:19805]
Member: purine-nucleoside phosphorylase (EC 2.4.2.1). Genes: CNQ36_22175 (A0A494USP2)
  a purine 2'-deoxy-D-ribonucleoside + phosphate = a purine nucleobase + 2-deoxy-alpha-D-ribose 1-phosphate [RHEA:36431]

Pathway: purine nucleoside salvage (purine metabolism) in Streptomyces fungicidicus.
